Organism: Malus domestica
Source: MapMan bin assignment (PLAZA 5.0)

Biosynthesis (23):
MD00G1132400, MD00G1162900, MD02G1172400, MD02G1293600, MD02G1318300, MD03G1162200, MD05G1207300, MD05G1221200, MD05G1282700, MD06G1045600, MD06G1045700, MD07G1003000, MD07G1033100, MD07G1033200, MD09G1253000, MD10G1194200, MD10G1261000, MD11G1178400, MD11G1178500, MD13G1129300, MD15G1284500, MD16G1129300, MD16G1235500

Perception and signalling (49):
MD06G1034000, MD07G1048200, MD02G1282000, MD01G1216100, MD02G1084600, MD04G1165000, MD15G1046800, MD01G1239200, MD12G1073700, MD01G1158500, MD14G1236400, MD01G1078900, MD03G1156200, MD01G1239000, MD05G1300200, MD16G1274400, MD07G1201500, MD08G1066300, MD07G1147700, MD02G1282100, MD17G1260900, MD03G1176300, MD08G1137400, MD11G1173900, MD08G1042800,
MD12G1178800, MD14G1072000, MD16G1035500, MD07G1286000, MD09G1188000, MD11G1096300, MD09G1118200, MD17G1172400, MD15G1054500, MD16G1023600, MD15G1060800, MD09G1278700, MD15G1212000, MD07G1227100, MD01G1136500, MD08G1043500, MD09G1278800, MD13G1033600, MD08G1045700, MD09G1278900, MD08G1045000, MD13G1022400, MD07G1310900, MD09G1279000

Conjugation and degradation (8):
MD02G1171600, MD03G1088100, MD05G1081400, MD06G1010900, MD08G1101400, MD15G1082600, MD15G1283400, MD16G1285900

Transport (4):
MD16G1079100, MD13G1079300, MD14G1194100, MD10G1153900

MapMan bin: Phytohormone action > abscisic acid
Identifier: 11.1
Parent bin: Phytohormone action
Child terms with annotated genes: Phytohormone action > abscisic acid > biosynthesis (23); Phytohormone action > abscisic acid > perception and signalling (49); Phytohormone action > abscisic acid > conjugation and degradation (8); Phytohormone action > abscisic acid > transport (4)
